Other Amino Acid Metabolism in Amycolatopsis nigrescens CSC17Ta 90
Subsystem of EMBL GEMs Amycolatopsis nigrescens CSC17Ta 90, a genome-scale metabolic model of Amycolatopsis nigrescens CSC17Ta 90. It holds 3 reactions and 7 genes.
The model file names no subsystems; reactions are grouped by the subsystem or pathway that their identifiers have in BiGG, VMH, KEGG or MetaCyc, so a group may be only a fragment of its pathway.

1. Amidase (AMID4), EC 3.5.1.4
   H2O + Acetamide -> Acetate + Ammonium  (cytosol)
   Genes: WP_020668665.1 or WP_020674196.1

2. Choline dehydrogenase (CHOLD), EC 1.1.1.1
   Choline + NAD+ -> Betaine aldehyde + H+ + NADH  (cytosol)
   Genes: WP_020670887.1 or WP_020672884.1 or WP_040405410.1

3. D amino acid oxidase (DALAOX), EC 1.4.3.3
   D-Alanine + H2O + O2 -> Hydrogen peroxide + Ammonium + Pyruvate  (cytosol)
   Genes: WP_020670617.1 or WP_020671956.1